MapMan bin: RNA homeostasis > plastidial mRNA homeostasis > mRNA chaperone *(SDP)
Species: Solanum tuberosum
Database: MapMan bin assignment (Mercator4 v7, UniTato)
Identifier: 16.4.13
Parent bin: RNA homeostasis > plastidial mRNA homeostasis

Genes assigned to this bin (1):
- Soltu.DM.08G004330
